Benzoate degradation - Pistricoccus aurantiacus
KEGG pathway paur00362
Organism: Pistricoccus aurantiacus (Prokaryotes > Bacteria > other Gammaproteobacteria > Pistricoccus)
The steps and any description are KEGG's general ones. This genome's genes are matched to them by orthology.
Class: Metabolism > Xenobiotics biodegradation and metabolism

[Reactions]
* 3-Oxoadipyl-CoA => Succinyl-CoA + Acetyl-CoA. Succinyl-CoA + Acetyl-CoA <=> CoA + 3-Oxoadipyl-CoA (R00829, EC 2.3.1.16). Catalysed by acetyl-CoA acyltransferase: fadA (FGL86_15685).
* 2-Carboxy-2,5-dihydro-5-oxofuran-2-acetate <=> 2-Oxo-2,3-dihydrofuran-5-acetate. 2-Carboxy-2,5-dihydro-5-oxofuran-2-acetate <=> 2-Oxo-2,3-dihydrofuran-5-acetate + CO2 (R03470, EC 4.1.1.44). Catalysed by 4-carboxymuconolactone decarboxylase: FGL86_04835.
* 3-Hydroxypimeloyl-CoA => 3-Oxopimeloyl-CoA. 3-Hydroxypimeloyl-CoA + NAD+ <=> 3-Oxopimeloyl-CoA + NADH + H+ (R05305, EC 1.1.1.35). Catalysed by 3-hydroxyacyl-CoA dehydrogenase / enoyl-CoA hydratase / 3-hydroxybutyryl-CoA epimerase / enoyl-CoA isomerase: fadB (FGL86_15690).
* 3-Oxopimeloyl-CoA => Glutaryl-CoA. 3-Oxopimeloyl-CoA + CoA <=> Glutaryl-CoA + Acetyl-CoA (R05586, EC 2.3.1.16). Catalysed by acetyl-CoA acyltransferase: fadA.
* Glutaryl-CoA => Crotonoyl-CoA. Glutaryl-CoA + Electron-transferring flavoprotein <=> Crotonoyl-CoA + Reduced electron-transferring flavoprotein + CO2 (R02488, EC 1.3.8.6). Catalysed by glutaryl-CoA dehydrogenase: FGL86_02230.
* Crotonoyl-CoA => (S)-3-Hydroxybutanoyl-CoA. (S)-3-Hydroxybutanoyl-CoA <=> Crotonoyl-CoA + H2O (R03026, EC 4.2.1.17). Catalysed by 3-hydroxyacyl-CoA dehydrogenase / enoyl-CoA hydratase / 3-hydroxybutyryl-CoA epimerase / enoyl-CoA isomerase: fadB.
* (S)-3-Hydroxybutanoyl-CoA => Acetoacetyl-CoA. (S)-3-Hydroxybutanoyl-CoA + NADP+ <=> Acetoacetyl-CoA + NADPH + H+ (R01976, EC 1.1.1.157). Catalysed by 3-hydroxybutyryl-CoA dehydrogenase: FGL86_09985.
* Acetoacetyl-CoA => Acetyl-CoA. 2 Acetyl-CoA <=> CoA + Acetoacetyl-CoA (R00238, EC 2.3.1.16, 2.3.1.9). Catalysed by acetyl-CoA C-acetyltransferase: FGL86_05410, FGL86_10985; acetyl-CoA acyltransferase: fadA.
* Glutaconyl-1-CoA => Crotonoyl-CoA. Glutaconyl-1-CoA <=> Crotonoyl-CoA + CO2 (R03028, EC 1.3.8.6, 7.2.4.5). Catalysed by carboxybiotin decarboxylase: FGL86_01825.
